Putrescine biosynthesis via agmatine pathway in Klebsiella aerogenes KCTC 2190

Class: Amine and polyamine biosynthesis. Proteins placed by automatic annotation (unreviewed entries).

Sub-pathway: putrescine from agmatine
Step 1 of 1: agmatinase (EC 3.5.3.11). Genes: speB (EAE_03070, A0A0H3FL68)
  agmatine + H2O = urea + putrescine [RHEA:13929]
